Pathway: Efferocytosis - Volvox carteri f. nagariensis
KEGG pathway vcn04148
Organism: Volvox carteri f. nagariensis (Eukaryotes > Plants > Green algae > Chlorophyceae)
Genes are placed on KEGG's reference pathway by orthology. The organism may not use every step.
Class: Cellular Processes > Transport and catabolism

Interactions and regulation (reference wiring, genes placed by orthology):
VOLCADRAFT_104891 [DRS2]/VOLCADRAFT_121291 [DRS2]/VOLCADRAFT_40206 [DRS2] binds VOLCADRAFT_102874 [TMEM30].
VOLCADRAFT_104891 [DRS2]/VOLCADRAFT_121291 [DRS2]/VOLCADRAFT_40206 [DRS2] changes state to Phosphatidylserine.
VOLCADRAFT_73333 [MAP2K1] phosphorylates VOLCADRAFT_88384 [ERK].
VOLCADRAFT_88384 [ERK] indirectly induces expression of VOLCADRAFT_105844 [ATP2A].
rabF binds vps33 group (vps33, VOLCADRAFT_91994 [VPS3], VOLCADRAFT_107382 [VPS11], VOLCADRAFT_105988 [VPS16], VOLCADRAFT_105888 [VPS18], VOLCADRAFT_94101 [VPS18]).
mkp5/VOLCADRAFT_77506 [DUSP2S] inhibits VOLCADRAFT_88384 [ERK].
VOLCADRAFT_44712 [PQLC2] changes state to L-Arginine.
VOLCADRAFT_107382 [VPS11] group (vps33, VOLCADRAFT_107382 [VPS11], VOLCADRAFT_105988 [VPS16], VOLCADRAFT_105888 [VPS18], VOLCADRAFT_94101 [VPS18], VOLCADRAFT_115692 [VPS39], VOLCADRAFT_61071 [VPS41], VOLCADRAFT_91442 [VPS41]) binds rabG.

Genes:
VOLCADRAFT_88384: hypothetical protein [K04371; EC 2.7.11.24]
VOLCADRAFT_73333: hypothetical protein [K04368; EC 2.7.12.2]
VOLCADRAFT_105844: hypothetical protein [K05853; EC 7.2.2.10]
VOLCADRAFT_77506: hypothetical protein [K04459; EC 3.1.3.16, 3.1.3.48]
mkp5 (VOLCADRAFT_95093): MAP kinase phosphatase 5 [K04459; EC 3.1.3.16, 3.1.3.48]
VOLCADRAFT_104891: hypothetical protein [K14802; EC 7.6.2.1]
VOLCADRAFT_121291: hypothetical protein [K14802; EC 7.6.2.1]
VOLCADRAFT_40206: hypothetical protein [K14802; EC 7.6.2.1]
VOLCADRAFT_102874: hypothetical protein [K26935]
VOLCADRAFT_76046: hypothetical protein [K08057]
rabF (VOLCADRAFT_108963): RabF/Rab5 [K07887]
VOLCADRAFT_91994: hypothetical protein [K20177]
VOLCADRAFT_107382: hypothetical protein [K20179]
VOLCADRAFT_105988: hypothetical protein [K20180]
VOLCADRAFT_105888: hypothetical protein [K20181]
VOLCADRAFT_94101: hypothetical protein [K20181]
vps33 (VOLCADRAFT_103690): hypothetical protein [K20182]
VOLCADRAFT_115692: subunit of VPS-C complex [K20183]
VOLCADRAFT_61071: hypothetical protein [K20184]
VOLCADRAFT_91442: hypothetical protein [K20184]
rabG (VOLCADRAFT_79428): RabG/Rab7 [K07897; EC 3.6.5.2]
VOLCADRAFT_44712: hypothetical protein [K23678]
VOLCADRAFT_63034: hypothetical protein [K01581; EC 4.1.1.17]
VOLCADRAFT_84542: hypothetical protein [K01581; EC 4.1.1.17]
VOLCADRAFT_77835: hypothetical protein [K00411; EC 7.1.1.8]
